2315729.3 (emmamglass/ProbioticsAndWomensHealth): Drug metabolism - other enzymes
Organism: Paenibacillus ottowii
8 reactions and 11 genes.
The model file names no subsystems; reactions are grouped by the subsystem or pathway that their identifiers have in BiGG, VMH, KEGG or MetaCyc, so a group may be only a fragment of its pathway.
The model names genes by KEGG entries, such as ppm:PPSC2_21855. These are probably homologs, not this organism's own genes.

1. 5'-deoxy-5-fluorocytidine aminohydrolase (rxn11749_c), EC 3.5.4.5
   5'-Deoxy-5-fluorocytidine + H2O + H+ <-> Doxifluridine + NH3  (cytosol)
   Genes: ppm:PPSC2_21855 or sagp:V193_04415 or dau:Daud_2046

2. ATP:5-fluorodeoxyuridine 5'-phosphotransferase (rxn11761_c), EC 2.7.1.21
   Floxuridine + ATP <-> 5-Fluorodeoxyuridine monophosphate + ADP + H+  (cytosol)
   Genes: ppy:PPE_02825

3. ATP:5-fluorouridine 5'-phosphotransferase (rxn11760_c), EC 2.7.1.48
   5-Fluorouridine + ATP <-> 5-Fluorouridine monophosphate + ADP + H+  (cytosol)
   Genes: ppm:PPSC2_01450

4. 6-Methylthiopurine 5'-Monophosphate Ribonucleotide:Diphosphate Phospho-D-Ribosyltransferase (rxn11766_c), EC 2.4.2.8
   6-Methylmercaptopurine + PRPP <-> 6-Methylthioinosine-5'-monophosphate + PPi + H+  (cytosol)
   Genes: ppm:PPSC2_00285

5. 6-Thioinosine 5'-Monophosphate:Diphosphate Phospho-D-Ribosyltransferase (rxn11765_c), EC 2.4.2.8
   Mercaptopurine + PRPP <-> 6-Thioinosine 5'-monophosphate + PPi + H+  (cytosol)
   Genes: ppm:PPSC2_00285

6. 6-thioinosine 5'-monophosphate:NAD+ oxidoreductase (rxn11768_c), EC 1.1.1.205
   6-Thioinosine 5'-monophosphate + H2O + NAD <-> 6-Thioxanthine 5'-monophosphate + NADH + H+  (cytosol)
   Genes: sapi:SAPIS_v1c01520 or mif:Metin_1180 or cau:Caur_0616 or ppq:PPSQR21_000880

7. 6-Thioxanthine 5'-Monophosphate:L-Glutamine Amido-Ligase (Amp-Forming) (rxn11772_c), EC 6.3.5.2
   H2O + ATP + L-Glutamine + 6-Thioxanthine 5'-monophosphate <-> 6-Thioguanosine monophosphate + PPi + AMP + L-Glutamate + 3 H+  (cytosol)
   Genes: ppm:PPSC2_04135

8. 6-Thioguanosine Monophosphate:Diphosphate Phospho-D-Ribosyltransferase (rxn11773_c), EC 2.4.2.8
   Thioguanine + PRPP <-> 6-Thioguanosine monophosphate + PPi + H+  (cytosol)
   Genes: ppm:PPSC2_00285